# Predicted complex IL32-PTPRCAP-STX10
Organism: Homo sapiens
Complex Portal accession: CPX-25409

Components:
- STX10 (Syntaxin-10, UniProt O60499)
- IL32 (Interleukin-32, UniProt P24001)
- PTPRCAP (Protein tyrosine phosphatase receptor type C-associated protein, UniProt Q14761)

hu.MAP: huMAP3_13564.1
Evidence: machine learning method evidence used in automatic assertion (ECO:0008004)